# Starch and sucrose metabolism - Pseudomonas coronafaciens pv. oryzae
KEGG pathway pcof00500
Organism: Pseudomonas coronafaciens pv. oryzae (Prokaryotes > Bacteria > other Gammaproteobacteria > Pseudomonas)
The steps and any description are KEGG's general ones. This genome's genes are matched to them by orthology.
Class: Metabolism > Carbohydrate metabolism

Trehalose biosynthesis, D-glucose-1P => trehalose (module M00565, partly present):
(1) D-Glucose 1-phosphate => ADP-glucose. Reaction R00948. No gene is listed for this step.
(2) ADP-glucose => Amylose. ADP-glucose + Amylose <=> ADP + Amylose (R02421, EC 2.4.1.21). Catalysed by starch synthase: glgA (POR16_13385).
(3) Amylose <=> Starch (R02110, EC 2.4.1.18). Catalysed by 1,4-alpha-glucan branching enzyme: glgB (POR16_11850).
(4) Starch => Maltodextrin. Starch + n H2O <=> (n+1) Maltodextrin (R11261, EC 3.2.1.68). Catalysed by isoamylase: glgX (POR16_13410).
(5) Maltodextrin <=> 1-alpha-D-[(1->4)-alpha-D-Glucosyl](n-1)-alpha-D-glucopyranoside (R01824, EC 5.4.99.15). Catalysed by (1->4)-alpha-D-glucan 1-alpha-D-glucosylmutase: POR16_13400.
(6) 1-alpha-D-[(1->4)-alpha-D-Glucosyl](n-1)-alpha-D-glucopyranoside => alpha,alpha-Trehalose. 1-alpha-D-[(1->4)-alpha-D-Glucosyl](n-1)-alpha-D-glucopyranoside + H2O <=> alpha,alpha-Trehalose + Maltodextrin (R11256, EC 3.2.1.141). Catalysed by maltooligosyltrehalose trehalohydrolase: treZ (POR16_13390).

Glycogen degradation, glycogen => glucose-6P (module M00855, partly present):
(1) Starch => D-Glucose 1-phosphate. Starch + Orthophosphate <=> Amylose + D-Glucose 1-phosphate (R02111, EC 2.4.1.1). Catalysed by glycogen phosphorylase: glgP (POR16_01555); 4-alpha-glucanotransferase: malQ (POR16_13395).
(2) D-Glucose 1-phosphate <=> D-Glucose 6-phosphate (R08639, EC 5.4.2.2). Catalysed by phosphoglucomutase: POR16_13075; phosphomannomutase / phosphoglucomutase: POR16_00155.

Further reactions:
  D-Glucose 1-phosphate => UDP-glucose. UTP + D-Glucose 1-phosphate <=> Diphosphate + UDP-glucose (R00289, EC 2.7.7.9). Catalysed by UTP--glucose-1-phosphate uridylyltransferase: galU (POR16_13325).
  D-Glucose => D-Glucose 6-phosphate. ATP + D-Glucose <=> ADP + D-Glucose 6-phosphate (R00299, EC 2.7.1.2). Catalysed by glucokinase: POR16_18710.
  D-Glucose 6-phosphate <=> D-Fructose 6-phosphate (R00771, EC 5.3.1.9). Catalysed by glucose-6-phosphate isomerase: POR16_20045.
  alpha-Maltose 1-phosphate => Amylose. alpha-Maltose 1-phosphate + Amylose(n) <=> Orthophosphate + Amylose(n+2) (R09994, EC 2.4.99.16). Catalysed by starch synthase (maltosyl-transferring): POR16_11840.
  Cellobiose => D-Glucose. Cellobiose + H2O <=> 2 D-Glucose (R00306, EC 3.2.1.21). Catalysed by beta-glucosidase: bglX (POR16_05370), POR16_13610, POR16_14100, POR16_15815.
  Cellodextrin => Cellobiose + D-Glucose. Cellodextrin + (n-2) H2O <=> (n-2) D-Glucose + Cellobiose (R02887, EC 3.2.1.21). Catalysed by beta-glucosidase: bglX, POR16_13610, POR16_14100, POR16_15815.
  Starch <=> Dextrin + Maltose (R02112, EC 3.2.1.1). Catalysed by maltose alpha-D-glucosyltransferase / alpha-amylase: treS (POR16_11845).
  Maltose <=> alpha,alpha-Trehalose (R01557, EC 5.4.99.16). Catalysed by maltose alpha-D-glucosyltransferase / alpha-amylase: treS.
  Maltose => D-Glucose + Amylose. Amylose + n D-Glucose <=> n Maltose (R05196, EC 2.4.1.25). Catalysed by 4-alpha-glucanotransferase: malQ.
  Maltodextrin => Maltose. Maltodextrin + H2O <=> Maltose (R11262, EC 3.2.1.1). Catalysed by maltose alpha-D-glucosyltransferase / alpha-amylase: treS.
  Sucrose => D-Glucose + D-Fructose. Sucrose + H2O <=> D-Fructose + D-Glucose (R00801, EC 3.2.1.26). Catalysed by beta-fructofuranosidase: POR16_00280.
  D-Fructose => D-Fructose 6-phosphate. ATP + D-Fructose <=> ADP + D-Fructose 6-phosphate (R00760, EC 2.7.1.4). Catalysed by fructokinase: POR16_11565.
  Sucrose 6-phosphate => D-Fructose + D-Glucose 6-phosphate. Sucrose 6-phosphate + H2O <=> D-Fructose + D-Glucose 6-phosphate (R03921, EC 3.2.1.26). Catalysed by beta-fructofuranosidase: POR16_00280.
  Sucrose => Levan + D-Glucose. D-Glucose + Levan <=> Sucrose + Levan (R05140, EC 2.4.1.10). Catalysed by levansucrase: POR16_09640, POR16_11105.
  beta-D-Glucoside => D-Glucose. beta-D-Glucoside + H2O <=> D-Glucose + ROH (R03527, EC 3.2.1.21). Catalysed by beta-glucosidase: bglX, POR16_13610, POR16_14100, POR16_15815.
